Sec pathway in Pseudoglutamicibacter albus UMB0715

Genome GCF_002871855.1 (Actinomycetota); 7 of 9 orthologous groups present.

- SecA, Preprotein translocase subunit SecA (COG0653): CJ193_RS08445 (WP_101629641.1, 896 aa)
- SecE, Preprotein translocase subunit SecE (COG0690): CJ193_RS07200 (WP_101630435.1, 74 aa)
- SecG, Protein translocase subunit SecG (COG1314): CJ193_RS01300 (WP_101630152.1, 83 aa)
- SecY, Preprotein translocase subunit SecY (COG0201): CJ193_RS07370 (WP_101630959.1, 435 aa)
- Srp, Signal recognition particle GTPase Srp/Ffh (COG0541): CJ193_RS09635 (WP_101629444.1, 513 aa)
- FtsY, Signal recognition particle GTPase FtsY (COG0552): CJ193_RS09630 (WP_180754672.1, 399 aa)
- YidC, Membrane protein insertase Oxa1/YidC/SpoIIIJ (COG0706): CJ193_RS05365 (WP_101630482.1, 323 aa)
Not found in this genome: SecB (COG1952), Oxa1 (COG1422)
